A KEGG organism pathway
Organism: Nocardioides lacus (Prokaryotes > Bacteria > Actinomycetota > Nocardioides)
Derived from the reference map by orthology, which does not show that the pathway is active here.
Only part of this genome's gene assignments is listed here.

[Reactions]
  3-Hydroxyanthranilate => Cinnavalininate. 2 3-Hydroxyanthranilate + 4 Oxygen <=> Cinnavalininate + 2 Superoxide + 2 Hydrogen peroxide + 2 H+ (R02670, EC 1.11.1.21). Catalysed by catalase-peroxidase: katG (P5P86_14545).
  2-Oxoadipate => Glutaryl-CoA. 2-Oxoadipate + CoA + NAD+ <=> Glutaryl-CoA + CO2 + NADH + H+ (R01933, EC 1.2.1.-). Catalysed by dihydrolipoyl dehydrogenase: lpdA (P5P86_17220).
  Acetoacetyl-CoA => Acetyl-CoA. 2 Acetyl-CoA <=> CoA + Acetoacetyl-CoA (R00238, EC 2.3.1.9). Catalysed by acetyl-CoA C-acetyltransferase: P5P86_02470, P5P86_14735.

The pathway described above: Tryptophan metabolism - Nocardioides lacus
KEGG pathway nlb00380
Class: Metabolism > Amino acid metabolism
